Genes controlling nephrogenesis
Rattus norvegicus pathway, WikiPathways WP4823
This pathway was inferred from Homo sapiens pathway WP4823.gpml (WP4823_r141762) with a 100.0% conversion rate.
Classified as: CAKUT; signaling pathway

Kidneys develop from intermediate mesoderm under the timed or sequential control of a growing number of genes. These genes have been identified at various stages of glomerulotubular development in the mammalian kidney. The genes listed have been tested in various genetically modified mice, and their location corresponds to the classical stages of kidney development postulated by Saxen in 1987.

Interactions (the order is not curated; it follows the arrows of the diagram):
1. Shh stimulates Gli3

Also drawn, without a connecting line: CTNNB1; Etv4; Pax2; Lhx1; Pdgfb; Pdgfrb; Eya1; Cxcr4; Cxcl12; Six1; Notch2; Itga8; Itgb1; Nphs1; Fgfr2; Nck1; Nck2; Hoxa11; Hoxd11; RGD1565355 (Cd36l1); Foxc1; Cd2ap; Foxd1; Slit2; Robo2; Kirrel1; Wt1; Tcf21; Wnt4; Nphs2; Mafb; Foxc2; Ilk; Emx2; Lamb2; Hnf1b; Lmx1b; Fgf8; Magi2; Itga3; Vegfa; Kdr

Genes and proteins (46): Magi2, Ilk, Etv4, Shh, Gli3, Mafb, Lhx1, CTNNB1, Hnf1b, Eya1, Itgb1, Itga3, Lmx1b, Gdnf, Cxcr4, Six1, Foxd1, Pdgfb, Hoxa11, Cxcl12, Vegfa, Kirrel1, Lamb2, Kdr, Wt1, Foxc2, Nck1, Itga8, Nphs2, Nphs1, Fgf8, Ret, Cd2ap, Wnt4, Robo2, Nck2, Foxc1, Notch2, Tcf21, Pdgfrb, Pax2, Cd36l1, Slit2, Emx2, Fgfr2, Hoxd11

Diagram labels: regulation; Ureteric bud induction; Pretubular aggregation; S-shape; Comma-shape; Capillary loop; Mature glomerulus; Nephrogenesis
Notes on components:
- Lhx1: formerly known as LIM-1, LIM1, LIM homeobox 1
Literature for components:
- Hnf1b: PMID 20378641
- Eya1: PMID 9361030
References:
- Abdelhak S et al. (1997) Clustering of mutations responsible for branchio-oto-renal (BOR) syndrome in the eyes absent homologous region (eyaHR) of EYA1. Hum Mol Genet. PMID 9361030
- Jameson J et al. (2018) Cellular and Molecular Biology of the Kidney. In: Jameson J, Fauci AS, Kasper DL, Hauser SL, Longo DL, Loscalzo J. eds. Harrison's Principles of Internal Medicine, 20e. McGraw-Hill https://accessmedicine.mhmedical.com/content.aspx?bookid=2129§ionid=181950772. ISBN 978-1259644030
- Heidet L et al. (2010) Spectrum of HNF1B mutations in a large cohort of patients who harbor renal diseases. Clin J Am Soc Nephrol. PMID 20378641